Protoheme biosynthesis in Lynx canadensis

Class: Porphyrin-containing compound metabolism. Proteins placed by automatic annotation (unreviewed entries).

Sub-pathway: protoheme from protoporphyrin-IX
Step 1 of 1: protoporphyrin ferrochelatase (EC 4.98.1.1). Genes: FECH (A0A667GPR7)
  heme b + 2 H(+) = protoporphyrin IX + Fe(2+) [RHEA:22584]
